5-phospho-alpha-D-ribose 1-diphosphate biosynthesis in Halogranum gelatinilyticum

Class: Metabolic intermediate biosynthesis. Proteins placed by automatic annotation (unreviewed entries).

Sub-pathway: 5-phospho-alpha-D-ribose 1-diphosphate from D-ribose 5-phosphate (route I)
Step 1 of 1: ribose-phosphate diphosphokinase (EC 2.7.6.1). Genes: prs (SAMN04487949_0353, A0A1G9PEF8)
  D-ribose 5-phosphate + ATP = 5-phospho-alpha-D-ribose 1-diphosphate + AMP + H(+) [RHEA:15609]
